Pathway: Selenocompound metabolism - Rothia terrae
KEGG pathway rter00450
Organism: Rothia terrae (Prokaryotes > Bacteria > Actinomycetota > Rothia)
Derived from the reference map by orthology, which does not show that the pathway is active here.
Class: Metabolism > Metabolism of other amino acids

Reactions:
  L-Selenocysteine => L-Alanine + Hydrogen selenide. L-Selenocysteine + Reduced acceptor <=> Hydrogen selenide + L-Alanine + Acceptor (R03599, EC 4.4.1.16). Catalysed by cysteine desulfurase / selenocysteine lyase: IDM49_08790.
  Selenate => Adenylyl selenate. ATP + Selenate <=> Diphosphate + Adenylyl selenate (R04929, EC 2.7.7.4). Catalysed by sulfate adenylyltransferase subunit 1: IDM49_05390; sulfate adenylyltransferase subunit 2: IDM49_05385.
  L-Selenocysteine => L-Selenocystathionine. O-Phosphorylhomoserine + L-Selenocysteine <=> L-Selenocystathionine + Orthophosphate (R04944, EC 2.5.1.48). Catalysed by cystathionine gamma-synthase: IDM49_09800.
  L-Selenocystathionine => Selenohomocysteine. L-Selenocystathionine + H2O <=> Selenohomocysteine + Ammonia + Pyruvate (R04941, EC 4.4.1.13). Catalysed by cysteine-S-conjugate beta-lyase: IDM49_10365.
  Selenohomocysteine => L-Selenomethionine. Selenohomocysteine + 5-Methyltetrahydropteroyltri-L-glutamate <=> L-Selenomethionine + Tetrahydropteroyltri-L-glutamate (R09365, EC 2.1.1.14). Catalysed by 5-methyltetrahydropteroyltriglutamate--homocysteine methyltransferase: IDM49_10425, IDM49_10435.
  L-Selenomethionine => Selenomethionyl-tRNA(Met). ATP + L-Selenomethionine + tRNA(Met) <=> AMP + Diphosphate + Selenomethionyl-tRNA(Met) (R04773, EC 6.1.1.10). Catalysed by methionyl-tRNA synthetase: IDM49_04880.
  L-Selenocysteine => L-Selenocystathionine. O-Succinyl-L-homoserine + L-Selenocysteine <=> L-Selenocystathionine + Succinate (R04946, EC 2.5.1.48). Catalysed by cystathionine gamma-synthase: IDM49_09800.
  Selenite => Hydrogen selenide. Hydrogen selenide + 3 NADP+ + 3 H2O <=> Selenite + 3 NADPH + 5 H+ (R03596, EC 1.8.1.9). Catalysed by thioredoxin reductase (NADPH): trxB (IDM49_00035).
  Methylselenic acid => Methaneselenol. 2 NADPH + 2 H+ + Methylselenic acid <=> 2 NADP+ + 2 H2O + Methaneselenol (R09372, EC 1.8.1.9). Catalysed by thioredoxin reductase (NADPH): trxB.
